One subsystem of EMBL GEMs Methylobacterium gossipiicola Gh 105, a genome-scale metabolic model of Methylobacterium gossipiicola Gh 105: 3 reactions and 5 genes.
The model file names no subsystems; reactions are grouped by the subsystem or pathway that their identifiers have in BiGG, VMH, KEGG or MetaCyc, so a group may be only a fragment of its pathway.

- ATP + N2-Formyl-N1-(5-phospho-D-ribosyl)glycinamide + L-Glutamine + H2O => ADP + 2-(Formamido)-N1-(5-phospho-D-ribosyl)acetamidine + L-Glutamate + 2 H+ + Phosphate in the cytosol. Phosphoribosylformylglycinamidine synthase (EC 6.3.5.3), encoded by WP_056097174.1 and WP_091968254.1 and WP_091971211.1.
- ATP + 2-(Formamido)-N1-(5-phospho-D-ribosyl)acetamidine => ADP + 5-amino-1-(5-phospho-D-ribosyl)imidazole + H+ + Phosphate in the cytosol. Phosphoribosylaminoimidazole synthetase (EC 6.3.3.1), encoded by WP_091973691.1.
- 2 H2O + O2 + Urate => Allantoin + CO2 + Hydrogen peroxide in the cytosol. Uricase (EC 1.7.3.3), encoded by WP_091972712.1.

Genes: WP_091973691.1, WP_056097174.1, WP_091968254.1, WP_091971211.1, WP_091972712.1

Subsystem: Nucleotides and nucleic acids